Phytohormone action > cytokinin > conjugation and degradation > cytokinin dehydrogenase
Olea europaea, MapMan bin assignment (PLAZA 5.0)

Identifier: 11.4.3.2
Parent bin: Phytohormone action > cytokinin > conjugation and degradation

Genes assigned to this bin (17):
- Oeu027352.1
- Oeu030411.1
- Oeu056323.1
- Oeu030603.1
- Oeu056316.1
- Oeu056315.1
- Oeu008173.1
- Oeu033025.1
- Oeu003894.1
- Oeu056324.1
- Oeu006919.1
- Oeu047077.1
- Oeu056317.1
- Oeu023133.1
- Oeu009626.1
- Oeu041240.1
- Oeu056322.1
